Glyoxylate cycle in Vreelandella nigrificans

Class: Carbohydrate metabolism. Proteins placed by automatic annotation (unreviewed entries).

Sub-pathway: (S)-malate from isocitrate
Step 2 of 2: malate synthase (EC 2.3.3.9). Genes: glcB (CPA45_08635, A0A2A4HP31)
  glyoxylate + acetyl-CoA + H2O = (S)-malate + CoA + H(+) [RHEA:18181]
